Pathway: Arginine and proline metabolism - Alicyclobacillus acidoterrestris
KEGG pathway aaco00330
Organism: Alicyclobacillus acidoterrestris (Prokaryotes > Bacteria > Bacilli > Alicyclobacillus)
Genes are placed on KEGG's reference pathway by orthology. The organism may not use every step.
Class: Metabolism > Amino acid metabolism

## Polyamine biosynthesis, arginine => agmatine => putrescine => spermidine (module M00133, complete in this genome)
1) L-Arginine => Agmatine. L-Arginine <=> Agmatine + CO2 (R00566, EC 4.1.1.19). Catalysed by arginine decarboxylase: K1I37_02305, K1I37_08230; arginine decarboxylase: K1I37_07995.
2) Agmatine => Putrescine. Agmatine + H2O <=> Putrescine + Urea (R01157, EC 3.5.3.11). Catalysed by agmatinase: speB (K1I37_02705), speB (K1I37_17745).
3) New starting compound: S-Adenosyl-L-methionine => S-Adenosylmethioninamine. S-Adenosyl-L-methionine + H+ <=> S-Adenosylmethioninamine + CO2 (R00178, EC 4.1.1.50). Catalysed by S-adenosylmethionine decarboxylase: speD (K1I37_16955).
4) S-Adenosylmethioninamine + Putrescine => Spermidine. S-Adenosylmethioninamine + Putrescine <=> 5'-Methylthioadenosine + Spermidine (R01920, EC 2.5.1.16). Catalysed by spermidine synthase: speE (K1I37_02700).

## Proline metabolism (module M00972, complete in this genome)
1) L-Ornithine <=> L-Glutamate 5-semialdehyde. L-Ornithine + 2-Oxoglutarate <=> L-Glutamate 5-semialdehyde + L-Glutamate (R00667, EC 2.6.1.13). Catalysed by ornithine--oxo-acid transaminase: K1I37_07185, K1I37_12945.
2) L-Glutamate 5-semialdehyde <=> (S)-1-Pyrroline-5-carboxylate. L-Glutamate 5-semialdehyde <=> (S)-1-Pyrroline-5-carboxylate + H2O (R03314). Non-enzymatic.
3) (S)-1-Pyrroline-5-carboxylate <=> L-Proline. L-Proline + NAD+ <=> (S)-1-Pyrroline-5-carboxylate + NADH + H+ (R01248, EC 1.5.1.2). Catalysed by pyrroline-5-carboxylate reductase: proC (K1I37_19630), proC (K1I37_06830). Alternatively: L-Proline + NADP+ <=> (S)-1-Pyrroline-5-carboxylate + NADPH + H+ (R01251, EC 1.5.1.2). Catalysed by pyrroline-5-carboxylate reductase: proC.
4) L-Proline => (S)-1-Pyrroline-5-carboxylate. L-Proline + Quinone <=> (S)-1-Pyrroline-5-carboxylate + Hydroquinone (R01253, EC 1.5.5.2). Catalysed by proline dehydrogenase: K1I37_07820.

## Proline biosynthesis, glutamate => proline (module M00015, complete in this genome)
1) L-Glutamate => L-Glutamyl 5-phosphate. ATP + L-Glutamate <=> ADP + L-Glutamyl 5-phosphate (R00239, EC 2.7.2.11). Catalysed by glutamate 5-kinase: proB (K1I37_17395).
2) L-Glutamyl 5-phosphate => L-Glutamate 5-semialdehyde. L-Glutamate 5-semialdehyde + Orthophosphate + NADP+ <=> L-Glutamyl 5-phosphate + NADPH + H+ (R03313, EC 1.2.1.41). Catalysed by glutamate-5-semialdehyde dehydrogenase: K1I37_17390.
3) L-Glutamate 5-semialdehyde <=> (S)-1-Pyrroline-5-carboxylate. L-Glutamate 5-semialdehyde <=> (S)-1-Pyrroline-5-carboxylate + H2O (R03314). Non-enzymatic.
4) (S)-1-Pyrroline-5-carboxylate <=> L-Proline. Reaction R01251 (proC), as in step 3 of module M00972.

## Further reactions
N4-Acetylaminobutanal => 4-Acetamidobutanoate. N4-Acetylaminobutanal + NAD+ + H2O <=> 4-Acetamidobutanoate + NADH + H+ (R05050, EC 1.2.1.3). Catalysed by aldehyde dehydrogenase (NAD+): K1I37_18870.
L-Glutamate 5-semialdehyde => L-Glutamate. L-Glutamate 5-semialdehyde + NADP+ + H2O <=> L-Glutamate + NADPH + H+ (R13148, EC 1.2.1.88). Catalysed by 1-pyrroline-5-carboxylate dehydrogenase: pruA (K1I37_07010), pruA (K1I37_12940).
L-Arginine => L-Ornithine. L-Arginine + H2O <=> L-Ornithine + Urea (R00551, EC 3.5.3.1). Catalysed by arginase: rocF (K1I37_01875), rocF (K1I37_12955).
N(omega)-Hydroxyarginine => Nitric oxide. 2 N(omega)-Hydroxyarginine + Reduced flavodoxin + 2 Oxygen <=> 2 L-Citrulline + 2 Nitric oxide + Oxidized flavodoxin + 2 H2O (R11713, EC 1.14.14.47). Catalysed by nitric-oxide synthase, bacterial: K1I37_16755.
4-Guanidinobutanamide => 4-Guanidinobutanoate. 4-Guanidinobutanamide + H2O <=> 4-Guanidinobutanoate + Ammonia (R03180, EC 3.5.1.4). Catalysed by amidase: K1I37_05880, K1I37_07110.
L-Arginine => N(omega)-Hydroxyarginine. 2 L-Arginine + 2 Reduced flavodoxin + 2 Oxygen <=> 2 N(omega)-Hydroxyarginine + 2 Oxidized flavodoxin + 2 H2O (R11712, EC 1.14.14.47). Catalysed by nitric-oxide synthase, bacterial: K1I37_16755.
4-Aminobutyraldehyde => 4-Aminobutanoate. 4-Aminobutyraldehyde + NADP+ + H2O <=> 4-Aminobutanoate + NADPH + H+ (R01986, EC 1.2.1.3). Catalysed by aldehyde dehydrogenase (NAD+): K1I37_18870.
4-Aminobutyraldehyde => 4-Aminobutanoate. 4-Aminobutyraldehyde + NAD+ + H2O <=> 4-Aminobutanoate + NADH + H+ (R02549, EC 1.2.1.3). Catalysed by aldehyde dehydrogenase (NAD+): K1I37_18870.
Creatinine <=> Creatine. Creatinine + H2O <=> Creatine (R01884, EC 3.5.2.10). Catalysed by creatinine amidohydrolase: K1I37_00640.
N-Methylhydantoin <=> N-Carbamoylsarcosine. ATP + N-Methylhydantoin + 2 H2O <=> ADP + Orthophosphate + N-Carbamoylsarcosine (R03187, EC 3.5.2.14). Catalysed by N-methylhydantoinase A: K1I37_17675, K1I37_07365; N-methylhydantoinase B: K1I37_17660, K1I37_17670.
L-Glutamate 5-semialdehyde => L-Glutamate. L-Glutamate 5-semialdehyde + NAD+ + H2O <=> L-Glutamate + NADH + H+ (R00245, EC 1.2.1.88). Catalysed by 1-pyrroline-5-carboxylate dehydrogenase: pruA.
(S)-1-Pyrroline-5-carboxylate => L-Glutamate. (S)-1-Pyrroline-5-carboxylate + NAD+ + 2 H2O <=> L-Glutamate + NADH + H+ (R00707, EC 1.2.1.88). Catalysed by 1-pyrroline-5-carboxylate dehydrogenase: pruA.
L-1-Pyrroline-3-hydroxy-5-carboxylate => Hydroxyproline. Hydroxyproline + NAD+ <=> L-1-Pyrroline-3-hydroxy-5-carboxylate + NADH + H+ (R03291, EC 1.5.1.2). Catalysed by pyrroline-5-carboxylate reductase: proC.
L-1-Pyrroline-3-hydroxy-5-carboxylate => Hydroxyproline. Hydroxyproline + NADP+ <=> L-1-Pyrroline-3-hydroxy-5-carboxylate + NADPH + H+ (R03293, EC 1.5.1.2). Catalysed by pyrroline-5-carboxylate reductase: proC.
L-4-Hydroxyglutamate semialdehyde => L-erythro-4-Hydroxyglutamate. L-erythro-4-Hydroxyglutamate + NADH + H+ <=> L-4-Hydroxyglutamate semialdehyde + NAD+ + H2O (R05051, EC 1.2.1.88). Catalysed by 1-pyrroline-5-carboxylate dehydrogenase: pruA.
L-erythro-4-Hydroxyglutamate => (4R)-4-Hydroxy-2-oxoglutarate. L-erythro-4-Hydroxyglutamate + 2-Oxoglutarate <=> (4R)-4-Hydroxy-2-oxoglutarate + L-Glutamate (R05052, EC 2.6.1.1). Catalysed by aspartate aminotransferase: K1I37_02690.
L-erythro-4-Hydroxyglutamate => (4R)-4-Hydroxy-2-oxoglutarate. D-Aspartate + (4R)-4-Hydroxy-2-oxoglutarate <=> Oxaloacetate + L-erythro-4-Hydroxyglutamate (R05053, EC 2.6.1.21). Catalysed by D-alanine transaminase: K1I37_07960.
L-1-Pyrroline-3-hydroxy-5-carboxylate => L-erythro-4-Hydroxyglutamate. L-1-Pyrroline-3-hydroxy-5-carboxylate + NAD+ + 2 H2O <=> L-erythro-4-Hydroxyglutamate + NADH + H+ (R04444, EC 1.2.1.88). Catalysed by 1-pyrroline-5-carboxylate dehydrogenase: pruA.
L-1-Pyrroline-3-hydroxy-5-carboxylate => L-erythro-4-Hydroxyglutamate. L-1-Pyrroline-3-hydroxy-5-carboxylate + NADP+ + 2 H2O <=> L-erythro-4-Hydroxyglutamate + NADPH + H+ (R04445, EC 1.2.1.88). Catalysed by 1-pyrroline-5-carboxylate dehydrogenase: pruA.
Peptide => L-Proline. Peptide + H2O <=> L-Proline + Peptide (R00135, EC 3.4.11.5). Catalysed by proline iminopeptidase: K1I37_05285.

## Modules complete in this genome
Polyamine biosynthesis, arginine => agmatine => putrescine => spermidine (M00133)
Proline biosynthesis, glutamate => proline (M00015)
Proline degradation, proline => glutamate (M00970)
Proline metabolism (M00972)
